3-deoxy-D-manno-octulosonate biosynthesis in Brucella gallinifaecis

Class: Carbohydrate biosynthesis. Proteins placed by automatic annotation (unreviewed entries).

Sub-pathway: 3-deoxy-D-manno-octulosonate from D-ribulose 5-phosphate
Step 2 of 3: 3-deoxy-8-phosphooctulonate synthase (EC 2.5.1.55). Genes: kdsA (FHY56_07500, A0A502BMQ0)
  D-arabinose 5-phosphate + phosphoenolpyruvate + H2O = 3-deoxy-alpha-D-manno-2-octulosonate-8-phosphate + phosphate [RHEA:14053]
